Sulfate assimilation in Zasmidium cellare ATCC 36951

Class: Sulfur metabolism. Proteins placed by automatic annotation (unreviewed entries).

Member: sulfate adenylyltransferase (EC 2.7.7.4); adenylyl-sulfate kinase (EC 2.7.1.25). Genes: MET3 (M409DRAFT_57759, A0A6A6C7S0)
  sulfate + ATP + H(+) = adenosine 5'-phosphosulfate + diphosphate [RHEA:18133]
  adenosine 5'-phosphosulfate + ATP = 3'-phosphoadenylyl sulfate + ADP + H(+) [RHEA:24152]
